A KEGG organism pathway
Organism: Paraneptunicella aestuarii (Prokaryotes > Bacteria > other Gammaproteobacteria > Paraneptunicella)
Genes are placed on KEGG's reference pathway by orthology. The organism may not use every step.

[Reactions]
  Homogentisate => 4-Maleylacetoacetate. Homogentisate + Oxygen <=> 4-Maleylacetoacetate (R02519, EC 1.13.11.5). Catalysed by homogentisate 1,2-dioxygenase: hmgA (KIH87_12070).
  4-Maleylacetoacetate <=> 4-Fumarylacetoacetate (R03181, EC 5.2.1.2). Catalysed by maleylacetoacetate isomerase: maiA (KIH87_13870).
  4-Fumarylacetoacetate => Fumarate + Acetoacetate. Acetoacetate + Fumarate <=> 4-Fumarylacetoacetate + H2O (R01364, EC 3.7.1.2). Catalysed by fumarylacetoacetase: fahA (KIH87_12075).
  Acrylamide => Acrylic acid. Acrylic acid + Ammonia <=> Acrylamide + H2O (R05551, EC 3.5.1.4). Catalysed by amidase: KIH87_02840.
  2-Phenylacetamide => Phenylacetic acid. 2-Phenylacetamide + H2O <=> Phenylacetic acid + Ammonia (R02540, EC 3.5.1.4). Catalysed by amidase: KIH87_02840.

This pathway is Styrene degradation - Paraneptunicella aestuarii.
KEGG pathway paew00643
Class: Metabolism > Xenobiotics biodegradation and metabolism
